Organism: Oryza sativa Japonica Group

Ligands in cell-cell communication lists:
1. EXPA10 (Expansin-A10): listed by PlantPhoneDB; from orthologs
2. Os09g0494200: listed by PlantPhoneDB; from orthologs
3. Os09g0533900 (Endoglucanase 24): listed by PlantPhoneDB; from orthologs

Receptor: CESA2
Protein name: Probable cellulose synthase A catalytic subunit 2 [UDP-forming]